PAPSS2: predicted functional interactions
Reactome functional interaction network. Organism: Homo sapiens.

- PAPSS2 has a predicted functional interaction (classifier score) with PAPSS1 (0.96).